# Mismatch repair - Halohasta litchfieldiae
KEGG pathway hae03430
Organism: Halohasta litchfieldiae (Prokaryotes > Archaea > Methanobacteriota > Halohasta)
Genes are placed on KEGG's reference pathway by orthology. The organism may not use every step.
Only part of this genome's gene assignments is listed here.
Class: Genetic Information Processing > Replication and repair

DNA mismatch repair (MMR) is a highly conserved biological pathway that plays a key role in maintaining genomic stability. MMR corrects DNA mismatches generated during DNA replication, thereby preventing mutations from becoming permanent in dividing cells. MMR also suppresses homologous recombination and was recently shown to play a role in DNA damage signaling. Defects in MMR are associated with genome-wide instability, predisposition to certain types of cancer including HNPCC, resistance to certain chemotherapeutic agents, and abnormalities in meiosis and sterility in mammalian systems. The Escherichia coli MMR pathway has been extensively studied and is well characterized. In E. coli, the mismatch-activated MutS-MutL-ATP complex licenses MutH to incise the nearest unmethylated GATC sequence. UvrD and an exonuclease generate a gap. This gap is filled by pol III and DNA ligase. The GATC sites are then methylated by Dam. Several human MMR proteins have been identified based on their homology to E. coli MMR proteins. These include human homologs of MutS and MutL. Although E. coli MutS and MutL proteins are homodimers, human MutS and MutL homologs are heterodimers. The role of hemimethylated dGATC sites as a signal for strand discrimination is not conserved from E. coli to human. Human MMR is presumed to be nick-directed in vivo, and is thought to discriminate daughter and template strands using a strand-specific nick.

Genes:
* halTADL_1886: DNA ligase (NAD+) [K01972; EC 6.5.1.2]
* halTADL_2094: DNA mismatch repair protein MutS [K03555]
* halTADL_2299: DNA helicase-2/ATP-dependent DNA helicase PcrA [K03657; EC 5.6.2.4]
* halTADL_1713: proliferating cell nuclear antigen [K04802]
* halTADL_1817: RecJ-like exonuclease [K07462; EC 3.1.-.-]
* halTADL_1070: replication factor A1 [K07466]
